# RNA polymerase - Metamycoplasma hominis ATCC 23114
KEGG pathway mho03020
Organism: Metamycoplasma hominis ATCC 23114 (Prokaryotes > Bacteria > Mycoplasmatota > Metamycoplasma)
Genes are placed on KEGG's reference pathway by orthology. The organism may not use every step.
Class: Genetic Information Processing > Transcription

Genes
- rpoB (MHO_2680): DNA-dependent RNA polymerase beta chain [K03043; EC 2.7.7.6]
- rpoC (MHO_2670): DNA-directed RNA polymerase beta' chain [K03046; EC 2.7.7.6]
- rpoA (MHO_2730): DNA-directed RNA polymerase alpha chain [K03040; EC 2.7.7.6]
